Serine biosynthesis in arsenite-oxidising bacterium NT-25

Genome GCA_902502875.2 (Alphaproteobacteria); 4 of 4 orthologous groups present.

- SerA, Phosphoglycerate dehydrogenase (COG0111; EC 1.1.1.95): RNT25_00214 (CAD6596122.1, 317 aa), RNT25_00234 (CAD6596203.1, 338 aa), RNT25_02988 (CAD6615914.1, 531 aa)
  (2R)-3-phosphoglycerate + NAD(+) = 3-phosphooxypyruvate + NADH + H(+)
- SerC, Phosphoserine aminotransferase (COG1932; EC 2.6.1.52): RNT25_02989 (CAD6615916.1, 393 aa)
  (1) O-phospho-L-serine + 2-oxoglutarate = 3-phosphooxypyruvate + L-glutamate. (2) 4-(phosphooxy)-L-threonine + 2-oxoglutarate = (R)-3-hydroxy-2-oxo-4-phosphooxybutanoate + L-glutamate
- SerB, Phosphoserine phosphatase (COG0560; EC 3.1.3.3): RNT25_01427 (CAD6603654.1, 313 aa), RNT25_02459 (CAD6612211.1, 296 aa)
  (1) O-phospho-L-serine + H2O = L-serine + phosphate. (2) O-phospho-D-serine + H2O = D-serine + phosphate
- GlyA, Glycine/serine hydroxymethyltransferase (COG0112; EC 2.1.2.1): RNT25_01569 (CAD6604379.1, 429 aa)
  (6R)-5,10-methylene-5,6,7,8-tetrahydrofolate + glycine + H2O = (6S)-5,6,7,8-tetrahydrofolate + L-serine
